Gut microbiome atlas model msp_0314: Tryptophan metabolism
Organism: unclassified Christensenellaceae-Catabacteriaceae (metagenomic species pangenome msp_0314)
5 reactions.
The model file names no subsystems; reactions are grouped by the subsystem or pathway that their identifiers have in BiGG, VMH, KEGG or MetaCyc, so a group may be only a fragment of its pathway.

reaction | equation | compartment | EC | gene rule | PMID
rxn00479: L-Tryptophan:oxygen 2-oxidoreductase(decarboxylating) | O2 + L-Tryptophan => H2O + CO2 + Indole-3-acetamide | cytosol | 1.13.12.3 | - | -
rxn02222: Indole-3-acetamide amidohydrolase | H2O + Indole-3-acetamide => NH3 + Indoleacetate | cytosol | 3.5.1.4 | - | -
rxn01937: Indole-3-acetaldehyde:NAD+ oxidoreductase | H2O + NAD + Indoleacetaldehyde => NADH + 2 H+ + Indoleacetate | cytosol | 1.2.1.3 | - | -
rxn03354: 5-Hydroxyindoleacetaldehyde:NAD+ oxidoreductase | H2O + NAD + 5-Hydroxyindoleacetaldehyde => NADH + 2 H+ + 5-Hydroxyindoleacetate | cytosol | 1.2.1.3 | - | -
rxn11970: serotonin O-methyltransferase | Tetrahydrofolate + 5-MeOT => 5-Methyltetrahydrofolate + Serotonin | cytosol | 2.1.1.- | - | -